L-methionine biosynthesis via de novo pathway in Microlunatus flavus

Class: Amino-acid biosynthesis. Proteins placed by automatic annotation (unreviewed entries).

Sub-pathway: L-homoserine from L-aspartate
Step 1 of 3: aspartate kinase (EC 2.7.2.4). Genes: SAMN05421756_101334 (A0A1H8ZRL4)
  L-aspartate + ATP = 4-phospho-L-aspartate + ADP [RHEA:23776]
Step 2 of 3: aspartate-semialdehyde dehydrogenase (EC 1.2.1.11). Genes: asd (SAMN05421756_101125, A0A1H8Z715)
  L-aspartate 4-semialdehyde + phosphate + NADP(+) = 4-phospho-L-aspartate + NADPH + H(+) [RHEA:24284]
Step 3 of 3: homoserine dehydrogenase (EC 1.1.1.3). Genes: SAMN05421756_10388 (A0A1H9EYA7)
  L-homoserine + NAD(+) = L-aspartate 4-semialdehyde + NADH + H(+) [RHEA:15757]
  L-homoserine + NADP(+) = L-aspartate 4-semialdehyde + NADPH + H(+) [RHEA:15761]

Sub-pathway: L-methionine from L-homocysteine (MetH route)
Step 1 of 1: methionine synthase (EC 2.1.1.13). Genes: SAMN05421756_105125 (A0A1H9I842)
  (6S)-5-methyl-5,6,7,8-tetrahydrofolate + L-homocysteine = (6S)-5,6,7,8-tetrahydrofolate + L-methionine [RHEA:11172]

Sub-pathway: O-acetyl-L-homoserine from L-homoserine
Step 1 of 1: homoserine O-acetyltransferase (EC 2.3.1.31). Genes: metXA (SAMN05421756_101730, A0A1H9AUM3)
  L-homoserine + acetyl-CoA = O-acetyl-L-homoserine + CoA [RHEA:13701]
